Organism: Homo sapiens

Components:
- CASTOR2 (Cytosolic arginine sensor for mTORC1 subunit 2, UniProt A6NHX0)
- PAEP (Glycodelin, UniProt P09466)
- SESN2 (Sestrin-2, UniProt P58004)
- GRB10 (Growth factor receptor-bound protein 10, UniProt Q13322)
- NRF1 (Nuclear respiratory factor 1, UniProt Q16656)
- WDR59 (GATOR2 complex protein WDR59, UniProt Q6PJI9)
- SEH1L (Nucleoporin SEH1, UniProt Q96EE3)
- WDR24 (GATOR2 complex protein WDR24, UniProt Q96S15)
- PITHD1 (PITH domain-containing protein 1, UniProt Q9GZP4)
- MIOS (GATOR2 complex protein MIOS, UniProt Q9NXC5)

hu.MAP: huMAP3_08030.1
Evidence: machine learning method evidence used in automatic assertion (ECO:0008004)

Complex: Predicted complex CASTOR2-GRB10-MIOS-NRF1 and others
Complex Portal accession: CPX-10888